Clusters of the STRING functional association network
Organism: Microdochium bolleyi
Each line gives the genes, then the name.

A0A136IKK4 (Carboxylic ester hydrolase); A0A136IMC6 (Carboxylesterase family protein); A0A136IMJ2 (Carboxylic ester hydrolase); A0A136IMX3 (Alpha/Beta hydrolase protein); A0A136INC0 (Carboxylic ester hydrolase); A0A136IPC9 (Carboxylic ester hydrolase); A0A136IPM0 (PLC-like phosphodiesterase); A0A136IQH4 (Carboxylic ester hydrolase); A0A136IQU9 (Carboxylic ester hydrolase); A0A136IQZ8 (Alpha/Beta hydrolase protein); A0A136IRM5 (Carboxylic ester hydrolase); A0A136IRT5 (Alpha/Beta hydrolase protein); A0A136ISG6 (Carboxylic ester hydrolase); A0A136ISJ6 (Carboxylic ester hydrolase); A0A136IT07 (Carboxylic ester hydrolase); A0A136IVX8 (Carboxylesterase); A0A136IW19 (Alpha/Beta hydrolase protein); A0A136IZ24 (Carboxylic ester hydrolase); A0A136J880 (Carboxylic ester hydrolase) -> Carboxylesterase, type B
A0A136IKK4 (Carboxylic ester hydrolase); A0A136IMJ2 (Carboxylic ester hydrolase); A0A136INC0 (Carboxylic ester hydrolase); A0A136IPC9 (Carboxylic ester hydrolase); A0A136IPM0 (PLC-like phosphodiesterase); A0A136IQH4 (Carboxylic ester hydrolase); A0A136IRM5 (Carboxylic ester hydrolase); A0A136ISG6 (Carboxylic ester hydrolase); A0A136IT07 (Carboxylic ester hydrolase); A0A136IZ24 (Carboxylic ester hydrolase); A0A136J880 (Carboxylic ester hydrolase) -> Carboxylesterase type B, active site
A0A136INC0 (Carboxylic ester hydrolase); A0A136IPM0 (PLC-like phosphodiesterase); A0A136IRM5 (Carboxylic ester hydrolase); A0A136ISG6 (Carboxylic ester hydrolase); A0A136IT07 (Carboxylic ester hydrolase); A0A136J880 (Carboxylic ester hydrolase) -> Carboxylesterase type B, active site
A0A136IMC6 (Carboxylesterase family protein); A0A136IMX3 (Alpha/Beta hydrolase protein); A0A136IRT5 (Alpha/Beta hydrolase protein); A0A136ISJ6 (Carboxylic ester hydrolase); A0A136IVX8 (Carboxylesterase) -> Carboxylesterase, type B
A0A136INM8 (P-loop containing nucleoside triphosphate hydrolase protein); A0A136IQK8 (Carboxylic ester hydrolase); A0A136IZ54 (Heme peroxidase); A0A136IZK0 (Carboxylic ester hydrolase); A0A136J537 (Carboxylic ester hydrolase); A0A136JG87 (P-loop containing nucleoside triphosphate hydrolase protein); A0A136JGD6 (Carboxylic ester hydrolase); A0A136JKP9 (Cytochrome b561 domain-containing protein) -> Sulfation, and Carboxylesterase family
A0A136IJF5 (Uncharacterized protein); A0A136IQD7 (Peptide hydrolase); A0A136IQP9 (Peptide hydrolase); A0A136IRH2 (Zn(2)-C6 fungal-type domain-containing protein); A0A136IVL5 (Carbohydrate oxidase from Microdochium Nivale in complex with substrat); A0A136IX23 (FAD-binding PCMH-type domain-containing protein); A0A136IZK8 (Peptide hydrolase); A0A136IZN5 (Uncharacterized protein); A0A136J1G0 (Peptide hydrolase); A0A136J1Z7 (Uncharacterized protein); A0A136J3I4 (Peptide hydrolase); A0A136J4K5 (Bacterial low temperature requirement A protein-domain-containing prot); A0A136J638 (Fungal-specific transcription factor domain-domain-containing protein); A0A136J8L1 (Uncharacterized protein); A0A136J8T1 (Fungal-specific transcription factor domain-domain-containing protein); A0A136JC28 (Peptide hydrolase); A0A136JC35 (Uncharacterized protein); A0A136JCP3 (FAD binding domain-containing protein); A0A136JD69 (Carboxylic ester hydrolase); A0A136JEW1 (Peptide hydrolase); A0A136JIG5 (Bacterial low temperature requirement A protein-domain-containing prot); A0A136JJH5 (Uncharacterized protein); A0A136JJI1 (FAD_binding_4 domain-containing protein) -> Mixed, incl. Peptidase M28, and Low temperature requirement A
A0A136IQD7 (Peptide hydrolase); A0A136IQP9 (Peptide hydrolase); A0A136IRH2 (Zn(2)-C6 fungal-type domain-containing protein); A0A136IVL5 (Carbohydrate oxidase from Microdochium Nivale in complex with substrat); A0A136IX23 (FAD-binding PCMH-type domain-containing protein); A0A136J1G0 (Peptide hydrolase); A0A136J3I4 (Peptide hydrolase); A0A136J4K5 (Bacterial low temperature requirement A protein-domain-containing prot); A0A136J638 (Fungal-specific transcription factor domain-domain-containing protein); A0A136J8T1 (Fungal-specific transcription factor domain-domain-containing protein); A0A136JC28 (Peptide hydrolase); A0A136JC35 (Uncharacterized protein); A0A136JCP3 (FAD binding domain-containing protein); A0A136JD69 (Carboxylic ester hydrolase); A0A136JEW1 (Peptide hydrolase); A0A136JIG5 (Bacterial low temperature requirement A protein-domain-containing prot) -> Mixed, incl. Peptidase M28 family, and Low temperature requirement A
A0A136IQP9 (Peptide hydrolase); A0A136IRH2 (Zn(2)-C6 fungal-type domain-containing protein); A0A136J3I4 (Peptide hydrolase); A0A136J4K5 (Bacterial low temperature requirement A protein-domain-containing prot); A0A136JC35 (Uncharacterized protein); A0A136JIG5 (Bacterial low temperature requirement A protein-domain-containing prot) -> Low temperature requirement A, and Peptidase M28 family
A0A136IVL5 (Carbohydrate oxidase from Microdochium Nivale in complex with substrat); A0A136IX23 (FAD-binding PCMH-type domain-containing protein); A0A136J1G0 (Peptide hydrolase); A0A136J8T1 (Fungal-specific transcription factor domain-domain-containing protein); A0A136JC28 (Peptide hydrolase); A0A136JEW1 (Peptide hydrolase) -> Peptidase M28 family, and Berberine/berberine-like
A0A136IJF5 (Uncharacterized protein); A0A136IZN5 (Uncharacterized protein); A0A136J1Z7 (Uncharacterized protein); A0A136JJH5 (Uncharacterized protein); A0A136JJI1 (FAD_binding_4 domain-containing protein) -> Glutamate carboxypeptidase 2-like, and FAD-binding, type PCMH, subdomain 1
A0A136IRH6 (Peptide hydrolase); A0A136IZX4 (3',5'-bisphosphate nucleotidase); A0A136JBU0 (Uncharacterized protein); A0A136JCS3 (Zn(2)-C6 fungal-type domain-containing protein); A0A136JDN6 (Peptide hydrolase) -> 3(2),5-bisphosphate nucleotidase activity, and Peptidase M28 family
A0A136IIY0 (Uncharacterized protein); A0A136IPY8 (Uncharacterized protein); A0A136IR06 (Uncharacterized protein); A0A136IZ86 (Uncharacterized protein); A0A136JIS3 (Uncharacterized protein) -> SUMO is transferred from E1 to E2 (UBE2I, UBC9), and Protein maturation by nickel ion transfer
A0A136IIC7 (Zn(2)-C6 fungal-type domain-containing protein); A0A136III0 (Aldolase_II domain-containing protein); A0A136IJR0 (Class II aldolase/adducin N-terminal); A0A136IKC5 (Fungal-specific transcription factor domain-domain-containing protein); A0A136IKM4 (HAD-like domain-containing protein); A0A136IKY0 (Class II aldolase and Adducin domain-containing protein); A0A136ILC3 (Uncharacterized protein); A0A136IM47 (CAP domain-containing protein); A0A136IM92 (Zn(2)-C6 fungal-type domain-containing protein); A0A136IN62 (Alpha/Beta hydrolase protein); A0A136IQ39 (CAP domain-containing protein); A0A136IRD5 (Putative aldolase); A0A136IS65 (Six-hairpin glycosidase-like protein); A0A136ISI3 (Fungal_trans domain-containing protein); A0A136ISS4 (Nudix hydrolase domain-containing protein); MDE1 (Methylthioribulose-1-phosphate dehydratase); A0A136ITA0 (Uncharacterized protein); A0A136IUR3 (Fungal-specific transcription factor domain-domain-containing protein); A0A136IW45 (Uncharacterized protein); A0A136IX00 (CAP domain-containing protein); A0A136IZT4 (Zn(2)-C6 fungal-type domain-containing protein); A0A136J1I9 (Uncharacterized protein); A0A136J1P0 (HAD-like domain-containing protein); MRI1 (Methylthioribose-1-phosphate isomerase); A0A136J8L6 (CAP domain-containing protein); A0A136J9V9 (CAP domain-containing protein); UTR4 (Enolase-phosphatase E1); ADI1 (1,2-dihydroxy-3-keto-5-methylthiopentene dioxygenase); A0A136JEP1 (Alpha/Beta hydrolase protein); A0A136JGB2 (CAP domain-containing protein); A0A136JGT1 (Nudix hydrolase domain-containing protein); A0A136JIH0 (Zn(2)-C6 fungal-type domain-containing protein); A0A136JJ12 (Class II aldolase and Adducin domain-containing protein); A0A136JKA5 (Zn(2)-C6 fungal-type domain-containing protein) -> Actin filament binding, and CAP domain
A0A136IIC7 (Zn(2)-C6 fungal-type domain-containing protein); A0A136III0 (Aldolase_II domain-containing protein); A0A136IJR0 (Class II aldolase/adducin N-terminal); A0A136IKC5 (Fungal-specific transcription factor domain-domain-containing protein); A0A136IKM4 (HAD-like domain-containing protein); A0A136IKY0 (Class II aldolase and Adducin domain-containing protein); A0A136IM47 (CAP domain-containing protein); A0A136IM92 (Zn(2)-C6 fungal-type domain-containing protein); A0A136IQ39 (CAP domain-containing protein); A0A136IRD5 (Putative aldolase); A0A136ISI3 (Fungal_trans domain-containing protein); A0A136ISS4 (Nudix hydrolase domain-containing protein); MDE1 (Methylthioribulose-1-phosphate dehydratase); A0A136ITA0 (Uncharacterized protein); A0A136IUR3 (Fungal-specific transcription factor domain-domain-containing protein); A0A136IW45 (Uncharacterized protein); A0A136IX00 (CAP domain-containing protein); A0A136IZT4 (Zn(2)-C6 fungal-type domain-containing protein); A0A136J1I9 (Uncharacterized protein); A0A136J1P0 (HAD-like domain-containing protein); MRI1 (Methylthioribose-1-phosphate isomerase); A0A136J8L6 (CAP domain-containing protein); A0A136J9V9 (CAP domain-containing protein); UTR4 (Enolase-phosphatase E1); ADI1 (1,2-dihydroxy-3-keto-5-methylthiopentene dioxygenase); A0A136JGB2 (CAP domain-containing protein); A0A136JGT1 (Nudix hydrolase domain-containing protein); A0A136JIH0 (Zn(2)-C6 fungal-type domain-containing protein); A0A136JJ12 (Class II aldolase and Adducin domain-containing protein) -> Actin filament binding, and CAP domain
A0A136IIC7 (Zn(2)-C6 fungal-type domain-containing protein); A0A136III0 (Aldolase_II domain-containing protein); A0A136IJR0 (Class II aldolase/adducin N-terminal); A0A136IKC5 (Fungal-specific transcription factor domain-domain-containing protein); A0A136IKM4 (HAD-like domain-containing protein); A0A136IKY0 (Class II aldolase and Adducin domain-containing protein); A0A136IRD5 (Putative aldolase); A0A136ISI3 (Fungal_trans domain-containing protein); MDE1 (Methylthioribulose-1-phosphate dehydratase); A0A136ITA0 (Uncharacterized protein); A0A136IUR3 (Fungal-specific transcription factor domain-domain-containing protein); A0A136IW45 (Uncharacterized protein); A0A136IZT4 (Zn(2)-C6 fungal-type domain-containing protein); A0A136J1I9 (Uncharacterized protein); A0A136J1P0 (HAD-like domain-containing protein); MRI1 (Methylthioribose-1-phosphate isomerase); UTR4 (Enolase-phosphatase E1); ADI1 (1,2-dihydroxy-3-keto-5-methylthiopentene dioxygenase); A0A136JIH0 (Zn(2)-C6 fungal-type domain-containing protein); A0A136JJ12 (Class II aldolase and Adducin domain-containing protein) -> Mixed, incl. Class II aldolase/adducin N-terminal, and Methionine salvage pathway
A0A136III0 (Aldolase_II domain-containing protein); A0A136IJR0 (Class II aldolase/adducin N-terminal); A0A136IKC5 (Fungal-specific transcription factor domain-domain-containing protein); A0A136IKM4 (HAD-like domain-containing protein); A0A136IKY0 (Class II aldolase and Adducin domain-containing protein); A0A136IRD5 (Putative aldolase); A0A136ISI3 (Fungal_trans domain-containing protein); MDE1 (Methylthioribulose-1-phosphate dehydratase); A0A136IUR3 (Fungal-specific transcription factor domain-domain-containing protein); A0A136J1I9 (Uncharacterized protein); A0A136J1P0 (HAD-like domain-containing protein); MRI1 (Methylthioribose-1-phosphate isomerase); UTR4 (Enolase-phosphatase E1); ADI1 (1,2-dihydroxy-3-keto-5-methylthiopentene dioxygenase); A0A136JJ12 (Class II aldolase and Adducin domain-containing protein) -> Class II aldolase/adducin N-terminal, and Methionine salvage pathway
A0A136IKC5 (Fungal-specific transcription factor domain-domain-containing protein); A0A136IKM4 (HAD-like domain-containing protein); A0A136ISI3 (Fungal_trans domain-containing protein); MDE1 (Methylthioribulose-1-phosphate dehydratase); A0A136IUR3 (Fungal-specific transcription factor domain-domain-containing protein); A0A136J1P0 (HAD-like domain-containing protein); MRI1 (Methylthioribose-1-phosphate isomerase); UTR4 (Enolase-phosphatase E1); ADI1 (1,2-dihydroxy-3-keto-5-methylthiopentene dioxygenase); A0A136JJ12 (Class II aldolase and Adducin domain-containing protein) -> Amino acid salvage, and ribitol-5-phosphatase activity
A0A136IKM4 (HAD-like domain-containing protein); MDE1 (Methylthioribulose-1-phosphate dehydratase); MRI1 (Methylthioribose-1-phosphate isomerase); UTR4 (Enolase-phosphatase E1); ADI1 (1,2-dihydroxy-3-keto-5-methylthiopentene dioxygenase) -> Amino acid salvage
A0A136IMG3 (NodB homology domain-containing protein); A0A136IMR1 (Uncharacterized protein); A0A136IRX9 (Uncharacterized protein); A0A136IZZ1 (Trypsin-like cysteine/serine peptidase domain-containing protein); A0A136J4U1 (Uncharacterized protein); A0A136J5V0 (Peptidase S1 domain-containing protein) -> Serine-type endopeptidase inhibitor activity, and Trypsin-like serine protease
A0A136IM47 (CAP domain-containing protein); A0A136IQ39 (CAP domain-containing protein); A0A136IX00 (CAP domain-containing protein); A0A136J9V9 (CAP domain-containing protein); A0A136JGB2 (CAP domain-containing protein) -> CAP domain
A0A136IQB3 (Uncharacterized protein); A0A136J4X7 (Ubiquitin-conjugating enzyme); A0A136J504 (Uncharacterized protein); A0A136J617 (Retinoic acid induced 16-like protein-domain-containing protein); A0A136JIR8 (Uncharacterized protein) -> Lysosome organization, and CH domain superfamily
A0A136IK71 (NUDIX hydrolase domain-like protein); A0A136IKV6 (DYW family of nucleic acid deaminases-domain-containing protein); A0A136IP37 (RGS domain-containing protein); A0A136IQ61 (Uncharacterized protein); A0A136IQV3 (ANK_REP_REGION domain-containing protein); A0A136IRH1 (TRP-like family); A0A136IS84 (MPR-like GPCR protein); A0A136IZV2 (ANK_REP_REGION domain-containing protein); A0A136J1H6 (Arf-GAP domain-containing protein); A0A136J3K4 (Uncharacterized protein); A0A136JE26 (Centaurin beta); A0A136JE48 (Progestin/adipoQ receptor family protein); A0A136JEK8 (Hemolysin-III protein); A0A136JF34 (Hemolysin-III related-domain-containing protein); A0A136JHZ8 (Arf-GAP domain-containing protein); A0A136JIC5 (AEX-3 domain-domain-containing protein); A0A136JJ37 (Uncharacterized protein); A0A136JK64 (PH domain-containing protein) -> Mixed, incl. Haemolysin-III related, and ArfGAP domain superfamily
A0A136IK71 (NUDIX hydrolase domain-like protein); A0A136IKV6 (DYW family of nucleic acid deaminases-domain-containing protein); A0A136IQ61 (Uncharacterized protein); A0A136IQV3 (ANK_REP_REGION domain-containing protein); A0A136IS84 (MPR-like GPCR protein); A0A136IZV2 (ANK_REP_REGION domain-containing protein); A0A136J1H6 (Arf-GAP domain-containing protein); A0A136JE26 (Centaurin beta); A0A136JE48 (Progestin/adipoQ receptor family protein); A0A136JEK8 (Hemolysin-III protein); A0A136JF34 (Hemolysin-III related-domain-containing protein); A0A136JHZ8 (Arf-GAP domain-containing protein) -> Mixed, incl. Haemolysin-III related, and ArfGAP domain superfamily
A0A136IKV6 (DYW family of nucleic acid deaminases-domain-containing protein); A0A136IQV3 (ANK_REP_REGION domain-containing protein); A0A136IS84 (MPR-like GPCR protein); A0A136JE48 (Progestin/adipoQ receptor family protein); A0A136JEK8 (Hemolysin-III protein); A0A136JF34 (Hemolysin-III related-domain-containing protein) -> Haemolysin-III related, and GTPase activator activity
A0A136IP37 (RGS domain-containing protein); A0A136IRH1 (TRP-like family); A0A136J3K4 (Uncharacterized protein); A0A136JIC5 (AEX-3 domain-domain-containing protein); A0A136JJ37 (Uncharacterized protein); A0A136JK64 (PH domain-containing protein) -> Mixed, incl. VASt domain, and cDENN domain
A0A136IIU3 (ANK_REP_REGION domain-containing protein); A0A136IJ11 (Metalloenzyme, LuxS/M16 peptidase-like protein); A0A136IK86 (Peptidase M16 inactive domain-containing protein); A0A136IK92 (Uncharacterized protein); A0A136IKJ7 (Peptidase M16 inactive domain-containing protein); A0A136ILR3 (Alpha/Beta hydrolase protein); A0A136ILY6 (Uncharacterized protein); A0A136ILY8 (Dipeptidyl peptidase IV N-terminal region-domain-containing protein); A0A136IND2 (Neutral protease 2); A0A136IP77 (Peptidase family M3); A0A136IPJ2 (Peptidase_M3 domain-containing protein); A0A136IPT1 (Uncharacterized protein); A0A136IQM0 (Zn(2)-C6 fungal-type domain-containing protein); A0A136IQX1 (Metallopeptidase); A0A136IUE8 (Extracellular metalloproteinase); A0A136IUS0 (Alpha/Beta hydrolase protein); A0A136IWD1 (Putative N-carbamoylsarcosine amidase); A0A136IXT1 (Uncharacterized protein); A0A136IY90 (Kinase-like domain-containing protein); A0A136IZ13 (Peptidase S9 prolyl oligopeptidase active site-containing protein); A0A136J2V1 (Uncharacterized protein); A0A136J458 (Uncharacterized protein); A0A136J4R0 (Uncharacterized protein); A0A136J5D8 (Uncharacterized protein); A0A136J5G1 (Uncharacterized protein); A0A136J809 (Metalloenzyme, LuxS/M16 peptidase-like protein); A0A136J813 (Apc13p protein-domain-containing protein); A0A136J864 (Peptidase M16C associated); A0A136J886 (Uncharacterized protein); A0A136J9U8 (Peptidase C1-like family protein); A0A136JBI2 (Uncharacterized protein); A0A136JBL7 (Metallopeptidase family M24); A0A136JCK2 (Xaa-Pro dipeptidase); A0A136JCM6 (Cyclin-domain-containing protein); A0A136JDR0 (Peptidase_S9 domain-containing protein); A0A136JE58 (Uncharacterized protein); A0A136JE86 (Mitochondrial intermediate peptidase); A0A136JEN1 (Alpha/Beta hydrolase protein); A0A136JF71 (Dipeptidyl peptidase 3); A0A136JHX6 (Uncharacterized protein); A0A136JHX9 (Uncharacterized protein); A0A136JIL3 (Apc15p protein-domain-containing protein); A0A136JJ04 (Endothelin-converting enzyme) -> Mixed, incl. Metalloendopeptidase activity, and Peptidase S9, prolyl oligopeptidase, catalytic domain
A0A136IJ11 (Metalloenzyme, LuxS/M16 peptidase-like protein); A0A136IK86 (Peptidase M16 inactive domain-containing protein); A0A136IK92 (Uncharacterized protein); A0A136IKJ7 (Peptidase M16 inactive domain-containing protein); A0A136ILR3 (Alpha/Beta hydrolase protein); A0A136ILY6 (Uncharacterized protein); A0A136ILY8 (Dipeptidyl peptidase IV N-terminal region-domain-containing protein); A0A136IND2 (Neutral protease 2); A0A136IP77 (Peptidase family M3); A0A136IPJ2 (Peptidase_M3 domain-containing protein); A0A136IQM0 (Zn(2)-C6 fungal-type domain-containing protein); A0A136IQX1 (Metallopeptidase); A0A136IUE8 (Extracellular metalloproteinase); A0A136IUS0 (Alpha/Beta hydrolase protein); A0A136IY90 (Kinase-like domain-containing protein); A0A136IZ13 (Peptidase S9 prolyl oligopeptidase active site-containing protein); A0A136J2V1 (Uncharacterized protein); A0A136J5D8 (Uncharacterized protein); A0A136J5G1 (Uncharacterized protein); A0A136J809 (Metalloenzyme, LuxS/M16 peptidase-like protein); A0A136J813 (Apc13p protein-domain-containing protein); A0A136J864 (Peptidase M16C associated); A0A136J886 (Uncharacterized protein); A0A136JBI2 (Uncharacterized protein); A0A136JBL7 (Metallopeptidase family M24); A0A136JCK2 (Xaa-Pro dipeptidase); A0A136JCM6 (Cyclin-domain-containing protein); A0A136JDR0 (Peptidase_S9 domain-containing protein); A0A136JE58 (Uncharacterized protein); A0A136JE86 (Mitochondrial intermediate peptidase); A0A136JEN1 (Alpha/Beta hydrolase protein); A0A136JF71 (Dipeptidyl peptidase 3); A0A136JHX6 (Uncharacterized protein); A0A136JHX9 (Uncharacterized protein); A0A136JIL3 (Apc15p protein-domain-containing protein); A0A136JJ04 (Endothelin-converting enzyme) -> Metalloendopeptidase activity, and Peptidase S9, prolyl oligopeptidase, catalytic domain
A0A136IJ11 (Metalloenzyme, LuxS/M16 peptidase-like protein); A0A136IK86 (Peptidase M16 inactive domain-containing protein); A0A136IK92 (Uncharacterized protein); A0A136IKJ7 (Peptidase M16 inactive domain-containing protein); A0A136ILR3 (Alpha/Beta hydrolase protein); A0A136ILY6 (Uncharacterized protein); A0A136ILY8 (Dipeptidyl peptidase IV N-terminal region-domain-containing protein); A0A136IND2 (Neutral protease 2); A0A136IP77 (Peptidase family M3); A0A136IPJ2 (Peptidase_M3 domain-containing protein); A0A136IQM0 (Zn(2)-C6 fungal-type domain-containing protein); A0A136IQX1 (Metallopeptidase); A0A136IUE8 (Extracellular metalloproteinase); A0A136IUS0 (Alpha/Beta hydrolase protein); A0A136IZ13 (Peptidase S9 prolyl oligopeptidase active site-containing protein); A0A136J5D8 (Uncharacterized protein); A0A136J5G1 (Uncharacterized protein); A0A136J809 (Metalloenzyme, LuxS/M16 peptidase-like protein); A0A136J864 (Peptidase M16C associated); A0A136J886 (Uncharacterized protein); A0A136JBI2 (Uncharacterized protein); A0A136JBL7 (Metallopeptidase family M24); A0A136JCK2 (Xaa-Pro dipeptidase); A0A136JCM6 (Cyclin-domain-containing protein); A0A136JDR0 (Peptidase_S9 domain-containing protein); A0A136JE58 (Uncharacterized protein); A0A136JE86 (Mitochondrial intermediate peptidase); A0A136JEN1 (Alpha/Beta hydrolase protein); A0A136JJ04 (Endothelin-converting enzyme) -> Metalloendopeptidase activity, and Peptidase S9, prolyl oligopeptidase, catalytic domain
A0A136IJ11 (Metalloenzyme, LuxS/M16 peptidase-like protein); A0A136IK86 (Peptidase M16 inactive domain-containing protein); A0A136IK92 (Uncharacterized protein); A0A136IKJ7 (Peptidase M16 inactive domain-containing protein); A0A136ILR3 (Alpha/Beta hydrolase protein); A0A136ILY8 (Dipeptidyl peptidase IV N-terminal region-domain-containing protein); A0A136IND2 (Neutral protease 2); A0A136IQX1 (Metallopeptidase); A0A136IUE8 (Extracellular metalloproteinase); A0A136IUS0 (Alpha/Beta hydrolase protein); A0A136IZ13 (Peptidase S9 prolyl oligopeptidase active site-containing protein); A0A136J5G1 (Uncharacterized protein); A0A136JBI2 (Uncharacterized protein); A0A136JBL7 (Metallopeptidase family M24); A0A136JDR0 (Peptidase_S9 domain-containing protein); A0A136JEN1 (Alpha/Beta hydrolase protein); A0A136JJ04 (Endothelin-converting enzyme) -> Mixed, incl. Peptidase S9, prolyl oligopeptidase, catalytic domain, and Peptidase M16, middle/third domain
A0A136IJ11 (Metalloenzyme, LuxS/M16 peptidase-like protein); A0A136IK86 (Peptidase M16 inactive domain-containing protein); A0A136IK92 (Uncharacterized protein); A0A136IKJ7 (Peptidase M16 inactive domain-containing protein); A0A136ILY8 (Dipeptidyl peptidase IV N-terminal region-domain-containing protein); A0A136IUS0 (Alpha/Beta hydrolase protein); A0A136IZ13 (Peptidase S9 prolyl oligopeptidase active site-containing protein); A0A136J5G1 (Uncharacterized protein); A0A136JBI2 (Uncharacterized protein); A0A136JBL7 (Metallopeptidase family M24); A0A136JEN1 (Alpha/Beta hydrolase protein); A0A136JJ04 (Endothelin-converting enzyme) -> Mixed, incl. Peptidase S9, prolyl oligopeptidase, catalytic domain, and Peptidase M16, middle/third domain
A0A136ILY8 (Dipeptidyl peptidase IV N-terminal region-domain-containing protein); A0A136IUS0 (Alpha/Beta hydrolase protein); A0A136J5G1 (Uncharacterized protein); A0A136JBL7 (Metallopeptidase family M24); A0A136JEN1 (Alpha/Beta hydrolase protein); A0A136JJ04 (Endothelin-converting enzyme) -> Prolyl oligopeptidase family, and Creatinase, N-terminal
A0A136IPJ2 (Peptidase_M3 domain-containing protein); A0A136IQM0 (Zn(2)-C6 fungal-type domain-containing protein); A0A136J864 (Peptidase M16C associated); A0A136J886 (Uncharacterized protein); A0A136JE58 (Uncharacterized protein); A0A136JE86 (Mitochondrial intermediate peptidase) -> Mixed, incl. Peptidase M3A/M3B, and Peptidase M16, N-terminal
A0A136IPT1 (Uncharacterized protein); A0A136IXT1 (Uncharacterized protein); A0A136J458 (Uncharacterized protein); A0A136J4R0 (Uncharacterized protein); A0A136J9U8 (Peptidase C1-like family protein) -> Pyroglutamyl peptidase, and Sulfur amino acid catabolic process
A0A136IKF2 (Uncharacterized protein); A0A136IL13 (Trypsin-related protease); A0A136IMR8 (Uncharacterized protein); A0A136IUX0 (Uncharacterized protein); A0A136IWV4 (Uncharacterized protein); A0A136IZ60 (Protein-tyrosine phosphatase-like protein); A0A136J025 (Uncharacterized protein); A0A136J0V3 (Uncharacterized protein); A0A136J3M3 (Uncharacterized protein); A0A136J828 (NTF2 domain-containing protein); A0A136JAJ9 (Uncharacterized protein); A0A136JB53 (Uncharacterized protein); A0A136JBH9 (Protein kinase domain-containing protein); A0A136JDJ3 (Uncharacterized protein); A0A136JFR9 (Uncharacterized protein); A0A136JGX5 (Uncharacterized protein); A0A136JJT9 (WW domain-containing protein) -> Mostly uncharacterized, incl. Regulation of glucan biosynthetic process, and Protein tyrosine phosphatase, catalytic domain
